Organism: Tissierella praeacuta DSM 18095. Proteins placed by automatic annotation (unreviewed entries).

Sub-pathway: S-adenosylmethioninamine from S-adenosyl-L-methionine
Step 1 of 1: adenosylmethionine decarboxylase (EC 4.1.1.50). Genes: speD (SAMN02745784_03058, A0A1M4ZJ28)
  S-adenosyl-L-methionine + H(+) = S-adenosyl 3-(methylsulfanyl)propylamine + CO2 [RHEA:15981]

Pathway: S-adenosylmethioninamine biosynthesis (amine and polyamine biosynthesis) in Tissierella praeacuta DSM 18095.
